Cholesterol metabolism in Nesidiocoris tenuis

Class: Steroid metabolism. Proteins placed by automatic annotation (unreviewed entries).

Member: adrenodoxin-NADP(+) reductase (EC 1.18.1.6). Genes: NTEN_LOCUS13890 (A0A6H5GZ54)
  2 reduced [adrenodoxin] + NADP(+) + H(+) = 2 oxidized [adrenodoxin] + NADPH [RHEA:42312]
